Organism: Halosimplex pelagicum. Proteins placed by automatic annotation (unreviewed entries).

Sub-pathway: acetate and pyruvate from L-glutamate
Step 1 of 4: methylaspartate mutase (EC 5.4.99.1). Genes: glmE (HZS54_23500, A0A7D5PA16)
  (2S,3S)-3-methyl-L-aspartate = L-glutamate [RHEA:12857]
Step 2 of 4: methylaspartate ammonia-lyase (EC 4.3.1.2). Genes: HZS54_23495 (A0A7D5PDU3)
  (2S,3S)-3-methyl-L-aspartate = mesaconate + NH4(+) [RHEA:12829]

Pathway: L-glutamate degradation via mesaconate pathway (amino-acid degradation) in Halosimplex pelagicum.
